One subsystem of AGORA2 Weissella ceti NC36, a genome-scale metabolic model of Weissella ceti NC36, version 2.01: 20 reactions and 16 genes.

- Acetate + ATP + CoA -> Acetyl-CoA + AMP + Diphosphate in the cytosol. Acetyl Coenzyme A Synthetase (EC 6.2.1.1), no gene assigned. Rhea 23179; KEGG R00235; MetaNetX MNXR95413.
- S-Acetyldihydrolipoamide + CoA <-> Acetyl-CoA + dihydrolipoamide in the cytosol. pyruvate dehydrogenase (dihydrolipoamide) reversible (EC 2.3.1.12), encoded by WCNC_RS05420. MetaNetX MNXR55828.
- dihydrolipoamide + NAD+ -> H+ + lipoamide + NADH in the cytosol. pyruvate dehydrogenase (dihydrolipoamide dehydrogenase) (EC 1.8.1.4), encoded by WCNC_RS05425. MetaNetX MNXR55548.
- Ethanol + NAD+ <-> Acetaldehyde + H+ + NADH in the cytosol. alcohol dehydrogenase (ethanol) (EC 1.1.1.1, 1.1.1.71), encoded by WCNC_RS01140 or WCNC_RS03640. Rhea 25293; KEGG R00754; MetaNetX MNXR95725.
- D-Glycerate 2-phosphate <-> H2O + Phosphoenolpyruvate in the cytosol. Enolase (EC 4.2.1.11), encoded by WCNC_RS00300. Rhea 10167; KEGG R00658; MetaNetX MNXR97932.
- ADP + H+ + Phosphoenolpyruvate -> ATP + Pyruvate in the cytosol. Pyruvate Kinase (EC 2.7.1.40), encoded by WCNC_RS01655. Rhea 18160; KEGG R00200; MetaNetX MNXR103371.
- L-lactate + NAD+ <-> H+ + NADH + Pyruvate in the cytosol. L-Lactate Dehydrogenase (EC 1.1.1.27), encoded by WCNC_RS05140. Rhea 23447; KEGG R00703; MetaNetX MNXR101040.
- ATP + D-glucose -> ADP + D-Glucose 6-phosphate + H+ in the cytosol. Hexokinase (D-Glucose:ATP) (EC 2.7.1.1, 2.7.1.2), encoded by WCNC_RS02760. Rhea 17828; KEGG R00299; MetaNetX MNXR100612.
- D-Glucose 6-phosphate <-> beta-D-glucose 6-phosphate in the cytosol. alpha-D-Glucose 6-phosphate ketol-isomerase (EC 5.3.1.9), encoded by WCNC_RS00425. MetaNetX MNXR69084.
- beta-D-glucose 6-phosphate <-> D-Fructose 6-phosphate in the cytosol. beta-D-Glucose 6-phosphate ketol-isomerase (EC 5.3.1.9), encoded by WCNC_RS00425. MetaNetX MNXR82946.
- ATP + D-Fructose 6-phosphate -> ADP + D-Fructose 1,6-bisphosphate + H+ in the cytosol. Phosphofructokinase (EC 2.7.1.11), no gene assigned. MetaNetX MNXR102507.
- D-Fructose 1,6-bisphosphate <-> Dihydroxyacetone phosphate + Glyceraldehyde 3-phosphate in the cytosol. Fructose-Bisphosphate Aldolase (EC 4.1.2.13), encoded by WCNC_RS02135. Rhea 14732; KEGG R01068; MetaNetX MNXR99459.
- Dihydroxyacetone phosphate <-> Glyceraldehyde 3-phosphate in the cytosol. Triose-Phosphate Isomerase (EC 5.3.1.1), encoded by WCNC_RS00305 or WCNC_RS05040. KEGG R01015; MetaNetX MNXR104918.
- Glyceraldehyde 3-phosphate + NAD+ + phosphate <-> 3-Phospho-D-glyceroyl phosphate + H+ + NADH in the cytosol. Glyceraldehyde-3-Phosphate Dehydrogenase (EC 1.2.1.12, 1.2.1.59), encoded by WCNC_RS04350. Rhea 10303; KEGG R01061; MetaNetX MNXR100040.
- 3-Phospho-D-glycerate + ATP <-> 3-Phospho-D-glyceroyl phosphate + ADP in the cytosol. Phosphoglycerate Kinase (EC 2.7.2.3), encoded by WCNC_RS04355. Rhea 14804; KEGG R01512; MetaNetX MNXR102538.
- D-Glucose 6-phosphate <-> D-Fructose 6-phosphate in the cytosol. Glucose-6-Phosphate Isomerase (EC 5.3.1.9), encoded by WCNC_RS00425. MetaNetX MNXR102535.
- beta D-Glucose 1-phosphate <-> beta-D-glucose 6-phosphate in the cytosol. phosphoglucomutase (EC 5.4.2.2), encoded by WCNC_RS03955. MetaNetX MNXR6562.
- D-Glucose 1-phosphate <-> D-Glucose 6-phosphate in the cytosol. Phosphoglucomutase (EC 5.4.2.2, 5.4.2.5, 5.4.2.8), no gene assigned. KEGG R08639; MetaNetX MNXR102548.
- ATP + beta D-glucose -> ADP + beta-D-glucose 6-phosphate + H+ in the cytosol. ATPD-glucose 6-phosphotransferase (EC 2.7.1.1), encoded by WCNC_RS02760. MetaNetX MNXR5673.
- D-Glycerate 2-phosphate <-> 3-Phospho-D-glycerate in the cytosol. Phosphoglycerate Mutase (EC 5.4.2.1, 5.4.2.11, 5.4.2.12), encoded by WCNC_RS00835. Rhea 15904; KEGG R01518; MetaNetX MNXR102547.

Genes: WCNC_RS01140, WCNC_RS03640, WCNC_RS00300, WCNC_RS02135, WCNC_RS00425, WCNC_RS04350, WCNC_RS02760, WCNC_RS05140, WCNC_RS05420, WCNC_RS05425, WCNC_RS04355, WCNC_RS00835, WCNC_RS03955, WCNC_RS01655, WCNC_RS00305, WCNC_RS05040

Subsystem: Glycolysis/gluconeogenesis